A KEGG organism pathway
Organism: Pseudomonas fluorescens SBW25 (Prokaryotes > Bacteria > other Gammaproteobacteria > Pseudomonas)
Projected from a reference pathway through KEGG orthologs, so not all of it need apply to this organism.

## Reaction sequence 1
(1) Oxaloacetate + Propanoyl-CoA <=> 2-Methylcitrate. 2-Methylcitrate + CoA <=> Propanoyl-CoA + Oxaloacetate + H2O (R00931, EC 2.3.3.5). Catalysed by 2-methylcitrate synthase: PFLU_4631.
(2) 2-Methylcitrate => 2-Methyl-trans-aconitate. 2-Methylcitrate <=> 2-Methyl-trans-aconitate + H2O (R11263, EC 4.2.1.117). Catalysed by 2-methylcitrate dehydratase (2-methyl-trans-aconitate forming): PFLU_4630.
(3) 2-Methyl-trans-aconitate <=> (Z)-But-2-ene-1,2,3-tricarboxylate (R11264, EC 5.3.3.-). Catalysed by 2-methylaconitate isomerase: PFLU_4629.
* Alternative to steps 2-3: 2-Methylcitrate => (Z)-But-2-ene-1,2,3-tricarboxylate. 2-Methylcitrate <=> (Z)-But-2-ene-1,2,3-tricarboxylate + H2O (R04424, EC 4.2.1.79). Catalysed by 2-methylcitrate dehydratase: PFLU_4628.
(4) (Z)-But-2-ene-1,2,3-tricarboxylate <=> (2S,3R)-3-Hydroxybutane-1,2,3-tricarboxylate. (2S,3R)-3-Hydroxybutane-1,2,3-tricarboxylate <=> (Z)-But-2-ene-1,2,3-tricarboxylate + H2O (R04425, EC 4.2.1.99). Catalysed by aconitate hydratase 2 / 2-methylisocitrate dehydratase: PFLU_3489; aconitate hydratase A / 2-methylisocitrate dehydratase: acnA (PFLU_1542).
(5) (2S,3R)-3-Hydroxybutane-1,2,3-tricarboxylate <=> Succinate. (2S,3R)-3-Hydroxybutane-1,2,3-tricarboxylate <=> Pyruvate + Succinate (R00409, EC 4.1.3.30). Catalysed by isocitrate/methylisocitrate lyase: PFLU_3817; methylisocitrate lyase: PFLU_4632.
(6) Succinate => Fumarate. Quinone + Succinate <=> Hydroquinone + Fumarate (R02164, EC 1.3.5.1). Catalysed by succinate dehydrogenase flavoprotein subunit: sdhA (PFLU_1818); succinate dehydrogenase iron-sulfur subunit: sdhB (PFLU_1819); succinate dehydrogenase cytochrome b subunit: sdhC (PFLU_1816); succinate dehydrogenase membrane anchor subunit: PFLU_1817.
(7) Fumarate => (S)-Malate. (S)-Malate <=> Fumarate + H2O (R01082, EC 4.2.1.2). Catalysed by fumarate hydratase, class I: PFLU_4952; fumarate hydratase, class II: fumC1 (PFLU_0874), PFLU_4314.
(8) (S)-Malate => Oxaloacetate. (S)-Malate + Quinone <=> Oxaloacetate + Hydroquinone (R00361, EC 1.1.5.4). Catalysed by malate dehydrogenase (quinone): mqo (PFLU_0904), mqo (PFLU_1613).

## Further reactions
* Propanoyl-CoA <=> Propenoyl-CoA. Electron-transferring flavoprotein + Propanoyl-CoA <=> Reduced electron-transferring flavoprotein + Propenoyl-CoA (R04432, EC 1.3.8.1). Catalysed by butyryl-CoA dehydrogenase: PFLU_3029.
* Propanoyl-CoA <=> Propenoyl-CoA. Propanoyl-CoA + Oxygen <=> Propenoyl-CoA + Hydrogen peroxide (R12356, EC 1.3.3.6). Catalysed by acyl-CoA oxidase: PFLU_3198.
* Propenoyl-CoA <=> 3-Hydroxypropionyl-CoA. 3-Hydroxypropionyl-CoA <=> Propenoyl-CoA + H2O (R03045, EC 4.2.1.17). Catalysed by enoyl-CoA hydratase: PFLU_3030; 3-hydroxyacyl-CoA dehydrogenase / enoyl-CoA hydratase / 3-hydroxybutyryl-CoA epimerase: PFLU_4661; 3-hydroxyacyl-CoA dehydrogenase / enoyl-CoA hydratase / 3-hydroxybutyryl-CoA epimerase / enoyl-CoA isomerase: fadB (PFLU_1553).
* 3-Oxopropanoate => Acetyl-CoA. 3-Oxopropanoate + CoA + NAD+ <=> Acetyl-CoA + CO2 + NADH + H+ (R00705, EC 1.2.1.18, 1.2.1.27). Catalysed by malonate-semialdehyde dehydrogenase (acetylating) / methylmalonate-semialdehyde dehydrogenase: mmsA (PFLU_0676), mmsA (PFLU_2292), PFLU_5203.
* 3-Oxopropanoate => Acetyl-CoA. 3-Oxopropanoate + CoA + NADP+ <=> Acetyl-CoA + CO2 + NADPH + H+ (R00706, EC 1.2.1.18). Catalysed by malonate-semialdehyde dehydrogenase (acetylating) / methylmalonate-semialdehyde dehydrogenase: mmsA, PFLU_5203.
* Propanoyl-CoA <=> Propionyladenylate. Propionyladenylate + CoA <=> AMP + Propanoyl-CoA (R00926, EC 6.2.1.1). Catalysed by acetyl-CoA synthetase: PFLU_2290, PFLU_3213, PFLU_4766, PFLU_5244.
* Propionyladenylate <=> Propanoate. ATP + Propanoate <=> Diphosphate + Propionyladenylate (R01354, EC 6.2.1.1). Catalysed by acetyl-CoA synthetase: PFLU_2290, PFLU_3213, PFLU_4766, PFLU_5244.
* Propanoyl phosphate <=> Propanoyl-CoA. Propanoyl-CoA + Orthophosphate <=> Propanoyl phosphate + CoA (R00921, EC 2.3.1.8). Catalysed by phosphate acetyltransferase: pta (PFLU_0763).
* Thiamin diphosphate + 2-Oxobutanoate => 2-(alpha-Hydroxypropyl)thiamine diphosphate. 2-Oxobutanoate + Thiamin diphosphate <=> 2-(alpha-Hydroxypropyl)thiamine diphosphate + CO2 (R10996, EC 1.2.4.4). Catalysed by 2-oxoisovalerate dehydrogenase E1 component subunit alpha: PFLU_3964; 2-oxoisovalerate dehydrogenase E1 component subunit beta: PFLU_3965.
* 2-(alpha-Hydroxypropyl)thiamine diphosphate + Enzyme N6-(lipoyl)lysine <=> Enzyme N6-(S-propyldihydrolipoyl)lysine + Thiamin diphosphate (R10997, EC 1.2.4.4). Catalysed by 2-oxoisovalerate dehydrogenase E1 component subunit alpha: PFLU_3964; 2-oxoisovalerate dehydrogenase E1 component subunit beta: PFLU_3965.
* Enzyme N6-(S-propyldihydrolipoyl)lysine => Enzyme N6-(dihydrolipoyl)lysine + Propanoyl-CoA. Propanoyl-CoA + Enzyme N6-(dihydrolipoyl)lysine <=> CoA + Enzyme N6-(S-propyldihydrolipoyl)lysine (R10998, EC 2.3.1.168). Catalysed by 2-oxoisovalerate dehydrogenase E2 component (dihydrolipoyl transacylase): PFLU_3966.
* Enzyme N6-(dihydrolipoyl)lysine => Enzyme N6-(lipoyl)lysine. Enzyme N6-(dihydrolipoyl)lysine + NAD+ <=> Enzyme N6-(lipoyl)lysine + NADH + H+ (R07618, EC 1.8.1.4). Catalysed by dihydrolipoyl dehydrogenase: lpd (PFLU_1822), PFLU_3967.
* 3-Oxopropanoate <=> beta-Alanine. L-Alanine + 3-Oxopropanoate <=> Pyruvate + beta-Alanine (R00907, EC 2.6.1.18). Catalysed by beta-alanine--pyruvate transaminase: PFLU_0675.
* beta-Alanine <=> 3-Oxopropanoate. beta-Alanine + 2-Oxoglutarate <=> 3-Oxopropanoate + L-Glutamate (R00908, EC 2.6.1.19). Catalysed by 4-aminobutyrate aminotransferase: PFLU_3096; 4-aminobutyrate aminotransferase / (S)-3-amino-2-methylpropionate transaminase / 5-aminovalerate transaminase: PFLU_1128, PFLU_4036.
* Acetyl-CoA => Malonyl-CoA. ATP + Acetyl-CoA + HCO3- <=> ADP + Orthophosphate + Malonyl-CoA (R00742, EC 6.4.1.2). Catalysed by acetyl-CoA carboxylase, biotin carboxylase subunit: accC (PFLU_0617), accC (PFLU_1997), PFLU_4024; acetyl-CoA carboxylase carboxyl transferase subunit alpha: accA (PFLU_1286); acetyl-CoA carboxylase carboxyl transferase subunit beta: PFLU_4187; acetyl-CoA carboxylase biotin carboxyl carrier protein: accB (PFLU_0618), PFLU_1996, PFLU_4021, PFLU_4025.
* (S)-Methylmalonate semialdehyde => Propanoyl-CoA. (S)-Methylmalonate semialdehyde + CoA + NAD+ <=> Propanoyl-CoA + CO2 + NADH + H+ (R00935, EC 1.2.1.27). Catalysed by malonate-semialdehyde dehydrogenase (acetylating) / methylmalonate-semialdehyde dehydrogenase: mmsA, PFLU_5203.
* Succinate <=> Succinyl-CoA. ATP + Succinate + CoA <=> ADP + Orthophosphate + Succinyl-CoA (R00405, EC 6.2.1.5). Catalysed by succinyl-CoA synthetase alpha subunit: sucD (PFLU_1824); succinyl-CoA synthetase beta subunit: sucC (PFLU_1823).

## Compounds on the reference map, across all species
Acetyl-CoA; Oxaloacetate; Succinate; Thiamin diphosphate; Malonyl-CoA; Succinyl-CoA; beta-Alanine; Propanoyl-CoA; 2-Oxobutanoate; Glycerone phosphate; Propanoate; (S)-Lactate; 3-Oxopropanoate; (S)-Lactaldehyde; Propanal; Acrylic acid; Methylglyoxal; Propane-1,2-diol; (S)-Methylmalonyl-CoA; Propynoate; Lactoyl-CoA; Propenoyl-CoA; 3-Hydroxypropanoate; (R)-Methylmalonyl-CoA; Methylmalonate; 2-Methylcitrate; beta-Alanyl-CoA; Propanoyl phosphate; (Z)-But-2-ene-1,2,3-tricarboxylate; (2S,3R)-3-Hydroxybutane-1,2,3-tricarboxylate; Hydroxyacetone; 3-Hydroxypropionyl-CoA; Propane-1-ol; Propionyladenylate; 2-Hydroxybutanoic acid; 3-Oxopropionyl-CoA; (S)-Methylmalonate semialdehyde; Enzyme N6-(lipoyl)lysine; Enzyme N6-(dihydrolipoyl)lysine; 2-(alpha-Hydroxypropyl)thiamine diphosphate; Enzyme N6-(S-propyldihydrolipoyl)lysine; 2-Methyl-trans-aconitate

The pathway described above: Propanoate metabolism - Pseudomonas fluorescens SBW25
KEGG pathway pfs00640
Class: Metabolism > Carbohydrate metabolism

## Modules complete in this genome
* Methylcitrate cycle (M00982)

## Related pathways
* Glycolysis / Gluconeogenesis; Citrate cycle (TCA cycle); Glycine, serine and threonine metabolism; Cysteine and methionine metabolism; Valine, leucine and isoleucine degradation; beta-Alanine metabolism; Pyruvate metabolism; C5-Branched dibasic acid metabolism; Pantothenate and CoA biosynthesis
